A KEGG organism pathway
Organism: Nocardioides bizhenqiangii (Prokaryotes > Bacteria > Actinomycetota > Nocardioides)
Genes are placed on KEGG's reference pathway by orthology. The organism may not use every step.
Only part of this genome's gene assignments is listed here.

[Reaction sequence 1 (genes listed for only part of it)]
1) GTP => Formamidopyrimidine nucleoside triphosphate. GTP + H2O <=> Formamidopyrimidine nucleoside triphosphate (R00428, EC 3.5.4.16). Catalysed by GTP cyclohydrolase IA: folE (SHK19_01475), folE (SHK19_02655).
2) Formamidopyrimidine nucleoside triphosphate => 2,5-Diaminopyrimidine nucleoside triphosphate. Formamidopyrimidine nucleoside triphosphate + H2O <=> 2,5-Diaminopyrimidine nucleoside triphosphate + Formate (R05046, EC 3.5.4.16). Catalysed by GTP cyclohydrolase IA: folE.
3) 2,5-Diaminopyrimidine nucleoside triphosphate <=> 2,5-Diamino-6-(5'-triphosphoryl-3',4'-trihydroxy-2'-oxopentyl)-amino-4-oxopyrimidine (R05048, EC 3.5.4.16). Catalysed by GTP cyclohydrolase IA: folE.
4) 2,5-Diamino-6-(5'-triphosphoryl-3',4'-trihydroxy-2'-oxopentyl)-amino-4-oxopyrimidine => 7,8-Dihydroneopterin 3'-triphosphate. 7,8-Dihydroneopterin 3'-triphosphate + H2O <=> 2,5-Diamino-6-(5'-triphosphoryl-3',4'-trihydroxy-2'-oxopentyl)-amino-4-oxopyrimidine (R04639, EC 3.5.4.16). Catalysed by GTP cyclohydrolase IA: folE.
5) 7,8-Dihydroneopterin 3'-triphosphate => Dihydroneopterin phosphate. Reaction R04638.
6) Dihydroneopterin phosphate => 7,8-Dihydroneopterin. Reaction R04621.
- Alternative to steps 5-6: 7,8-Dihydroneopterin 3'-triphosphate => 7,8-Dihydroneopterin. 7,8-Dihydroneopterin 3'-triphosphate + 3 H2O <=> 7,8-Dihydroneopterin + 3 Orthophosphate (R04620, EC 3.1.3.1). Catalysed by alkaline phosphatase D: SHK19_03230, SHK19_06595, SHK19_08115.
7) 7,8-Dihydroneopterin => 6-(Hydroxymethyl)-7,8-dihydropterin. 7,8-Dihydroneopterin <=> Glycolaldehyde + 6-(Hydroxymethyl)-7,8-dihydropterin (R03504, EC 4.1.2.25). Catalysed by 7,8-dihydroneopterin aldolase/epimerase/oxygenase: folB (SHK19_01485).
8) 6-(Hydroxymethyl)-7,8-dihydropterin => 6-Hydroxymethyl-7,8-dihydropterin diphosphate. ATP + 6-(Hydroxymethyl)-7,8-dihydropterin <=> AMP + 6-Hydroxymethyl-7,8-dihydropterin diphosphate (R03503, EC 2.7.6.3). Catalysed by 2-amino-4-hydroxy-6-hydroxymethyldihydropteridine diphosphokinase: folK (SHK19_01490).
9) From the product of step 7: 6-(Hydroxymethyl)-7,8-dihydropterin => Dihydropteroate. 6-(Hydroxymethyl)-7,8-dihydropterin + 4-Aminobenzoate <=> Dihydropteroate + H2O (R03066, EC 2.5.1.15). Catalysed by dihydropteroate synthase: folP (SHK19_01480), folP (SHK19_05075), folP (SHK19_18300).
10) From the product of step 8: 6-Hydroxymethyl-7,8-dihydropterin diphosphate => Dihydropteroate. 6-Hydroxymethyl-7,8-dihydropterin diphosphate + 4-Aminobenzoate <=> Diphosphate + Dihydropteroate (R03067, EC 2.5.1.15). Catalysed by dihydropteroate synthase: folP.
11) Dihydropteroate => Dihydrofolate. ATP + Dihydropteroate + L-Glutamate <=> ADP + Orthophosphate + Dihydrofolate (R02237, EC 6.3.2.12, 6.3.2.17). Catalysed by dihydrofolate synthase / folylpolyglutamate synthase: SHK19_05085, SHK19_06055.
12) Dihydrofolate <=> Tetrahydrofolate. Tetrahydrofolate + NAD+ <=> Dihydrofolate + NADH + H+ (R00936, EC 1.5.1.3). Catalysed by dihydrofolate reductase: SHK19_09665. Alternatively: Tetrahydrofolate + NADP+ <=> Dihydrofolate + NADPH + H+ (R00939, EC 1.5.1.3). Catalysed by dihydrofolate reductase: SHK19_09665.

[Reaction sequence 2 (genes listed for only part of it)]
1) GTP => (8S)-3',8-Cyclo-7,8-dihydroguanosine 5'-triphosphate. GTP + S-Adenosyl-L-methionine + Reduced acceptor <=> (8S)-3',8-Cyclo-7,8-dihydroguanosine 5'-triphosphate + 5'-Deoxyadenosine + L-Methionine + Acceptor (R09394, EC 4.1.99.22). Catalysed by GTP 3',8-cyclase: moaA (SHK19_11785).
2) (8S)-3',8-Cyclo-7,8-dihydroguanosine 5'-triphosphate => Precursor Z. (8S)-3',8-Cyclo-7,8-dihydroguanosine 5'-triphosphate + H2O <=> Precursor Z + Diphosphate (R11372, EC 4.6.1.17). Catalysed by cyclic pyranopterin monophosphate synthase: moaC (SHK19_02715).
3) Precursor Z => Molybdopterin. Precursor Z + 2 Thiocarboxy-[sulfur-carrier protein] <=> Molybdopterin + 2 Sulfur-carrier protein (R09395, EC 2.8.1.12). Catalysed by molybdopterin synthase catalytic subunit: SHK19_15750.
4) Molybdopterin => Adenylated molybdopterin. Reaction R09726.
5) Adenylated molybdopterin => Molybdoenzyme molybdenum cofactor. Adenylated molybdopterin + Molybdate <=> Molybdoenzyme molybdenum cofactor + AMP + H2O (R09735, EC 2.10.1.1). Catalysed by molybdopterin molybdotransferase: glp (SHK19_02710), glp (SHK19_07940).

[Further reactions]
- GTP => 2,5-Diamino-6-(5-phospho-D-ribosylamino)pyrimidin-4(3H)-one. GTP + 4 H2O <=> Formate + 2,5-Diamino-6-(5-phospho-D-ribosylamino)pyrimidin-4(3H)-one + 2 Orthophosphate (R00425, EC 3.5.4.25). Catalysed by GTP cyclohydrolase II: ribA (SHK19_00750); 3,4-dihydroxy 2-butanone 4-phosphate synthase / GTP cyclohydrolase II: SHK19_10595.
- 7,8-Dihydroneopterin => 7,8-Dihydroxanthopterin. 7,8-Dihydroneopterin + Oxygen <=> 7,8-Dihydroxanthopterin + Formate + Glycolaldehyde (R11037, EC 1.13.11.81). Catalysed by 7,8-dihydroneopterin aldolase/epimerase/oxygenase: folB.
- 7,8-Dihydroneopterin <=> 7,8-Dihydromonapterin (R11073, EC 5.1.99.8). Catalysed by 7,8-dihydroneopterin aldolase/epimerase/oxygenase: folB.
- Dihydrofolate <=> Folate. Dihydrofolate + NAD+ <=> Folate + NADH + H+ (R02235, EC 1.5.1.3). Catalysed by dihydrofolate reductase: SHK19_09665.
- Folate => Tetrahydrofolate. Tetrahydrofolate + 2 NAD+ <=> Folate + 2 NADH + 2 H+ (R00937, EC 1.5.1.3). Catalysed by dihydrofolate reductase: SHK19_09665.
- Tetrahydrofolate <=> THF-L-glutamate. ATP + Tetrahydrofolate + L-Glutamate <=> ADP + Orthophosphate + THF-L-glutamate (R00942, EC 6.3.2.17). Catalysed by dihydrofolate synthase / folylpolyglutamate synthase: SHK19_05085, SHK19_06055.
- Folate => Tetrahydrofolate. Tetrahydrofolate + 2 NADP+ <=> Folate + 2 NADPH + 2 H+ (R00940, EC 1.5.1.3). Catalysed by dihydrofolate reductase: SHK19_09665.
- Dihydrofolate <=> Folate. Dihydrofolate + NADP+ <=> Folate + NADPH + H+ (R02236, EC 1.5.1.3). Catalysed by dihydrofolate reductase: SHK19_09665.
- 4a-Hydroxytetrahydrobiopterin => Dihydrobiopterin. 4a-Hydroxytetrahydrobiopterin <=> Dihydrobiopterin + H2O (R04734, EC 4.2.1.96). Catalysed by 4a-hydroxytetrahydrobiopterin dehydratase: SHK19_21615.
- 7,8-Dihydrobiopterin => Tetrahydrobiopterin. Tetrahydrobiopterin + NADP+ <=> 7,8-Dihydrobiopterin + NADPH + H+ (R11765, EC 1.5.1.3). Catalysed by dihydrofolate reductase: SHK19_09665.
- Chorismate => 4-Amino-4-deoxychorismate. Chorismate + L-Glutamine <=> 4-Amino-4-deoxychorismate + L-Glutamate (R01716, EC 2.6.1.85). Catalysed by para-aminobenzoate synthetase component I: SHK19_00705.
- THF-polyglutamate <=> THF-polyglutamate. ATP + THF-polyglutamate(n) + L-Glutamate <=> ADP + Orthophosphate + THF-polyglutamate(n+1) (R04241, EC 6.3.2.17). Catalysed by dihydrofolate synthase / folylpolyglutamate synthase: SHK19_05085, SHK19_06055.

The pathway described above: Folate biosynthesis - Nocardioides bizhenqiangii
KEGG pathway nbi00790
Class: Metabolism > Metabolism of cofactors and vitamins

[Modules complete in this genome]
- Tetrahydrofolate biosynthesis, GTP => THF (M00126)
